Ethanolamine degradation in Rhodopseudomonas pseudopalustris

Class: Amine and polyamine degradation. Proteins placed by automatic annotation (unreviewed entries).

Member: ethanolamine ammonia-lyase (EC 4.3.1.7). Genes: eutC (SAMN05444123_11251, A0A1H8WFD8), eutB (SAMN05444123_11252, A0A1H8WFK7)
  ethanolamine = acetaldehyde + NH4(+) [RHEA:15313]
